Organism: Alkalitalea saponilacus SCBZ-SP2, genome GCF_002201795.1 (Bacteroidota); 10 of 16 orthologous groups of one pathway present.

- RsmA, 16S rRNA A1518 and A1519 N6-dimethyltransferase RsmA/KsgA/DIM1 (COG0030; EC 2.1.1.182): CDL62_RS07255 (WP_079558862.1, 261 aa)
- RsmB, 16S rRNA C967 or C1407 C5-methylase, RsmB/RsmF family (COG0144; EC 2.1.1.176): CDL62_RS12065 (WP_079556557.1, 456 aa)
- RsmD, 16S rRNA G966 N2-methylase RsmD (COG0742; EC 2.1.1.171): CDL62_RS17510 (WP_079557882.1, 183 aa)
- RsmE, 16S rRNA U1498 N3-methylase RsmE (COG1385; EC 2.1.1.193): CDL62_RS17305 (WP_079557920.1, 232 aa)
- RsmG, 16S rRNA G527 N7-methylase RsmG (COG0357; EC 2.1.1.170): CDL62_RS02600 (WP_079558005.1, 207 aa)
- RmsH, 16S rRNA C1402 N4-methylase RsmH (COG0275; EC 2.1.1.199): CDL62_RS04220 (WP_079558354.1, 304 aa)
- RsmI, 16S rRNA C1402 (ribose-2'-O) methylase RsmI (COG0313; EC 2.1.1.198): CDL62_RS02525 (WP_079557991.1, 225 aa), CDL62_RS16920 (WP_079556888.1, 234 aa)
- RimM, 16S rRNA maturation factor RimM (COG0806): CDL62_RS07460 (WP_143255039.1, 177 aa)
- RsuA, 16S rRNA U516 or 23S rRNA U2605 pseudouridylate synthase RsuA (COG1187; EC 5.4.99.19): CDL62_RS00940 (WP_198314202.1, 248 aa), CDL62_RS04030 (WP_079558559.1, 280 aa)
- YbeY, 16S rRNA maturation RNase YbeY (COG0319): CDL62_RS07880 (WP_079557030.1, 143 aa)
Not found in this genome: RsmC (COG2813), IMP4 (COG2136), Nop10 (COG2260), Tsr3 (COG2042), GAR1 (COG3277), RlmE (COG0293)

Pathway or system: 16S rRNA modification.
